Glycerophospholipid metabolism in Pseudomonas vancouverensis

Class: Membrane lipid metabolism. Proteins placed by automatic annotation (unreviewed entries).

Member: glycerol-3-phosphate dehydrogenase [NAD(P)(+)] (EC 1.1.1.94); glycerol-3-phosphate dehydrogenase (NAD(+)) (EC 1.1.1.8). Genes: gpsA (EIY72_26125, A0A1H2MBF9)
  sn-glycerol 3-phosphate + NAD(+) = dihydroxyacetone phosphate + NADH + H(+) [RHEA:11092]
  sn-glycerol 3-phosphate + NADP(+) = dihydroxyacetone phosphate + NADPH + H(+) [RHEA:11096]
